Organism: Solanum tuberosum
Source: MapMan bin assignment (Mercator4 v7, UniTato)

Genes assigned to this bin (1):
- Soltu.DM.04G036330

MapMan bin: Protein biosynthesis > organellar translation machinery > mitochondrial ribosome biogenesis > large ribosomal subunit proteome > component *(mL53)
Identifier: 17.6.1.2.35
Parent bin: Protein biosynthesis > organellar translation machinery > mitochondrial ribosome biogenesis > large ribosomal subunit proteome
